Clusters of the STRING functional association network
Organism: Cajanus cajan

Mixed, incl. Bifunctional polymyxin resistance protein ArnA-like, extended (e) SDRs, and Uronic acid metabolic process: KK1_038341, KK1_026721, KK1_026348, KK1_003268, KK1_021827, KK1_022261, KK1_022387
UDP-glucose/GDP-mannose dehydrogenase, and Glycosyltransferase Family 4: KK1_044975, KK1_001673, KK1_013918, KK1_019333, KK1_020547
Synthesis of UDP-N-acetyl-glucosamine, and Phosphomannomutase activity: KK1_027964, KK1_024547, KK1_014387, KK1_018770, KK1_013345, KK1_010369
Galactose metabolism, and Glycosphingolipid biosynthesis - globo and isoglobo series: KK1_046588, KK1_043902, KK1_043506, KK1_042749, KK1_040506, KK1_039041, KK1_033506, KK1_033357, KK1_030471, KK1_029234, KK1_027430, KK1_027107, KK1_026017, KK1_025565, KK1_001074, KK1_001088, KK1_001732, KK1_003697, KK1_013787, KK1_014467, KK1_016225, KK1_017506, KK1_017847, KK1_017842, KK1_011727, KK1_008485, KK1_008678, KK1_009212, KK1_009332, KK1_009454, KK1_009757, KK1_009755, KK1_010574, KK1_011024, KK1_005616, KK1_006085, KK1_006137, KK1_006934, KK1_007012, KK1_008160, KK1_019953, KK1_050125, KK1_050034
Glycosphingolipid biosynthesis - globo and isoglobo series, and Galactose catabolism: KK1_046588, KK1_043902, KK1_043506, KK1_042749, KK1_040506, KK1_039041, KK1_030471, KK1_029234, KK1_027430, KK1_027107, KK1_025565, KK1_001074, KK1_001088, KK1_001732, KK1_003697, KK1_013787, KK1_014467, KK1_016225, KK1_017506, KK1_017842, KK1_011727, KK1_008485, KK1_008678, KK1_009212, KK1_009332, KK1_009757, KK1_005616, KK1_007012, KK1_008160, KK1_050125
Galactose catabolism, and D-xylose metabolic process: KK1_046588, KK1_030471, KK1_027107, KK1_025565, KK1_001074, KK1_001088, KK1_001732, KK1_003697, KK1_014467, KK1_017842, KK1_011727, KK1_009212, KK1_009332, KK1_009757, KK1_007012, KK1_050125
Mixed, incl. Monosaccharide catabolic process, and Galactokinase: KK1_046588, KK1_030471, KK1_025565, KK1_001074, KK1_001732, KK1_003697, KK1_014467, KK1_011727, KK1_009332, KK1_009757, KK1_007012
Mixed, incl. D-xylose metabolic process, and Galactokinase: KK1_046588, KK1_001732, KK1_003697, KK1_014467, KK1_009332, KK1_007012
Glycosphingolipid biosynthesis - globo and isoglobo series, and Aldose 1-epimerase: KK1_043902, KK1_043506, KK1_042749, KK1_040506, KK1_039041, KK1_029234, KK1_027430, KK1_013787, KK1_016225, KK1_017506, KK1_008485, KK1_008678, KK1_005616, KK1_008160
Glycosphingolipid biosynthesis - globo and isoglobo series: KK1_043902, KK1_042749, KK1_027430, KK1_017506, KK1_008678, KK1_005616
Glycosyl hydrolases 36, and Galactose metabolic process: KK1_033506, KK1_033357, KK1_026017, KK1_009454, KK1_009755, KK1_010574, KK1_011024, KK1_006085, KK1_006137, KK1_006934, KK1_019953, KK1_050034
Galactose metabolic process: KK1_033357, KK1_026017, KK1_009755, KK1_010574, KK1_011024, KK1_006934, KK1_050034
GPI anchor biosynthetic process, and Oligosaccharide-lipid intermediate biosynthetic process: KK1_045205, KK1_045007, KK1_045006, KK1_044168, KK1_043191, KK1_042597, KK1_042411, KK1_041688, KK1_040744, KK1_040020, KK1_038948, KK1_038772, KK1_038222, KK1_037537, KK1_036795, KK1_036800, KK1_036434, KK1_033269, KK1_033276, KK1_031532, KK1_030356, KK1_029177, KK1_028992, KK1_028596, KK1_027236, KK1_026778, KK1_026798, KK1_026701, KK1_026293, KK1_026299, KK1_025337, KK1_025333, KK1_024871, KK1_001049, KK1_001243, KK1_001839, KK1_002147, KK1_004045, KK1_014138, KK1_014337, KK1_022884, KK1_023737, KK1_018046, KK1_018038, KK1_018045, KK1_018026, KK1_018264, KK1_019592, KK1_012619, KK1_012874, KK1_012918, KK1_013111, KK1_024083, KK1_021647, KK1_021904, KK1_022089, KK1_008850, KK1_006331, KK1_047314, KK1_048854
GPI anchor biosynthetic process, and Oligosaccharide-lipid intermediate biosynthetic process: KK1_045007, KK1_045006, KK1_044168, KK1_043191, KK1_042597, KK1_041688, KK1_040744, KK1_040020, KK1_038948, KK1_038772, KK1_038222, KK1_037537, KK1_036795, KK1_036800, KK1_036434, KK1_033269, KK1_033276, KK1_031532, KK1_030356, KK1_029177, KK1_028992, KK1_027236, KK1_026778, KK1_026798, KK1_026701, KK1_026293, KK1_026299, KK1_025337, KK1_025333, KK1_024871, KK1_001049, KK1_001839, KK1_002147, KK1_004045, KK1_014337, KK1_022884, KK1_023737, KK1_018046, KK1_018038, KK1_018045, KK1_018026, KK1_019592, KK1_012619, KK1_012874, KK1_012918, KK1_013111, KK1_021647, KK1_021904, KK1_008850, KK1_006331, KK1_047314, KK1_048854
Post-translational modification: synthesis of GPI-anchored proteins: KK1_045007, KK1_045006, KK1_044168, KK1_040744, KK1_040020, KK1_038222, KK1_031532, KK1_030356, KK1_028992, KK1_026701, KK1_026293, KK1_025333, KK1_024871, KK1_001049, KK1_001839, KK1_004045, KK1_014337, KK1_022884, KK1_018046, KK1_018038, KK1_018045, KK1_018026, KK1_012619, KK1_012874, KK1_012918, KK1_021647, KK1_008850, KK1_047314, KK1_048854
Glycosylphosphatidylinositol (GPI)-anchor biosynthesis, and Post-translational modification: synthesis of GPI-anchored proteins: KK1_044168, KK1_040744, KK1_040020, KK1_038222, KK1_031532, KK1_030356, KK1_028992, KK1_026701, KK1_026293, KK1_025333, KK1_024871, KK1_001049, KK1_001839, KK1_004045, KK1_014337, KK1_022884, KK1_018045, KK1_018026, KK1_012619, KK1_012874, KK1_012918, KK1_021647, KK1_008850, KK1_048854
Post-translational modification: synthesis of GPI-anchored proteins: KK1_040744, KK1_040020, KK1_038222, KK1_031532, KK1_030356, KK1_028992, KK1_026293, KK1_024871, KK1_001049, KK1_001839, KK1_004045, KK1_022884, KK1_018026, KK1_012619, KK1_012874, KK1_012918, KK1_021647, KK1_008850, KK1_048854
Phosphatidylinositol N-acetylglucosaminyltransferase activity, and glycosylphosphatidylinositol-N-acetylglucosaminyltransferase (GPI-GnT) complex: KK1_040744, KK1_040020, KK1_038222, KK1_031532, KK1_030356, KK1_028992, KK1_026293, KK1_024871, KK1_012874, KK1_012918, KK1_021647
Glycosylphosphatidylinositol (GPI)-anchor biosynthesis: KK1_040744, KK1_031532, KK1_024871, KK1_012874, KK1_021647
Protein localization to cell surface, and Post-translational modification: synthesis of GPI-anchored proteins: KK1_001049, KK1_001839, KK1_022884, KK1_018026, KK1_008850
Glycosylphosphatidylinositol (GPI)-anchor biosynthesis: KK1_044168, KK1_026701, KK1_025333, KK1_014337, KK1_018045
N-Glycan biosynthesis: KK1_043191, KK1_042597, KK1_038772, KK1_037537, KK1_036795, KK1_036800, KK1_036434, KK1_033269, KK1_033276, KK1_029177, KK1_027236, KK1_026778, KK1_026798, KK1_026299, KK1_025337, KK1_002147, KK1_023737, KK1_019592, KK1_013111, KK1_021904, KK1_006331
N-Glycan biosynthesis: KK1_042597, KK1_038772, KK1_036434, KK1_033269, KK1_033276, KK1_029177, KK1_026778, KK1_026299, KK1_025337, KK1_023737, KK1_019592, KK1_013111, KK1_021904, KK1_006331
Dolichol-phosphate-mannose synthase complex, and Dolichyldiphosphatase activity: KK1_036434, KK1_033269, KK1_025337, KK1_023737, KK1_019592, KK1_013111
Oligosaccharide-lipid intermediate biosynthetic process: KK1_042597, KK1_038772, KK1_033276, KK1_029177, KK1_026778, KK1_006331
dolichyl-P-Man:Man(7)GlcNAc(2)-PP-dolichol alpha-1,6-mannosyltransferase, and alpha-1,3-mannosyltransferase activity: KK1_043191, KK1_036795, KK1_036800, KK1_027236, KK1_026798
Mannose-P-dolichol utilization defect 1 protein, and RNA exonuclease 4, DEDDh 3-5 exonuclease domain: KK1_043550, KK1_032058, KK1_030020, KK1_030019, KK1_028635
Mixed, incl. Alpha-mannosidase activity, and Mannan endo-1,4-beta-mannosidase-like: KK1_042402, KK1_041761, KK1_040954, KK1_039977, KK1_037047, KK1_037048, KK1_034782, KK1_034136, KK1_034039, KK1_033958, KK1_033060, KK1_027077, KK1_025162, KK1_024765, KK1_001226, KK1_003798, KK1_012898, KK1_013642, KK1_005618, KK1_005763, KK1_046629
Alpha-mannosidase activity, and Lewis blood group biosynthesis: KK1_042402, KK1_040954, KK1_039977, KK1_037047, KK1_037048, KK1_034782, KK1_034136, KK1_034039, KK1_033060, KK1_027077, KK1_025162, KK1_001226, KK1_003798, KK1_012898, KK1_005763, KK1_046629
N-glycan processing, and Lewis blood group biosynthesis: KK1_040954, KK1_039977, KK1_034782, KK1_034136, KK1_034039, KK1_033060, KK1_027077, KK1_025162, KK1_001226, KK1_003798, KK1_046629
Mixed, incl. Lewis blood group biosynthesis, and UDP-xylosyltransferase activity: KK1_040954, KK1_034782, KK1_034039, KK1_033060, KK1_027077, KK1_046629
Glycosyl hydrolases family 38, C-terminal beta sandwich domain, and Alpha galactosidase A: KK1_042402, KK1_037047, KK1_037048, KK1_012898, KK1_005763
Mixed, incl. Lipid A metabolic process, and Acylneuraminate cytidylyltransferase: KK1_043974, KK1_039327, KK1_036872, KK1_033529, KK1_029557, KK1_029443, KK1_025942, KK1_004479, KK1_015029, KK1_013728, KK1_005718, KK1_006435, KK1_050424, KK1_050277, KK1_050110
Lipid A metabolic process, and Acylneuraminate cytidylyltransferase: KK1_043974, KK1_039327, KK1_036872, KK1_029557, KK1_029443, KK1_025942, KK1_013728, KK1_006435, KK1_050424, KK1_050277
Lipid A metabolic process: KK1_043974, KK1_036872, KK1_029557, KK1_013728, KK1_006435
Iron-sulfur cluster assembly, and BolA protein: KK1_040879, KK1_038652, KK1_037605, KK1_036744, KK1_034817, KK1_034818, KK1_033597, KK1_032040, KK1_031292, KK1_030793, KK1_030738, KK1_029195, KK1_029076, KK1_028933, KK1_028808, KK1_027175, KK1_026576, KK1_000182, KK1_000447, KK1_002717, KK1_003764, KK1_003900, KK1_014916, KK1_016910, KK1_017597, KK1_017773, KK1_018572, KK1_018646, KK1_012748, KK1_013068, KK1_013373, KK1_013401, KK1_013567, KK1_023760, KK1_023887, KK1_023913, KK1_024011, KK1_024177, KK1_022004, KK1_009677, KK1_010362, KK1_010365, KK1_010665, KK1_010948, NBP35, KK1_005340, KK1_007619, KK1_019837, KK1_019954, KK1_019943, KK1_020497, KK1_021473, KK1_049967, KK1_050356, KK1_050085, KK1_049289, KK1_050116
Mixed, incl. Iron-sulfur cluster assembly, and BolA protein: KK1_040879, KK1_038652, KK1_037605, KK1_036744, KK1_034817, KK1_034818, KK1_032040, KK1_031292, KK1_030793, KK1_030738, KK1_029195, KK1_028933, KK1_028808, KK1_027175, KK1_026576, KK1_000182, KK1_002717, KK1_003900, KK1_014916, KK1_016910, KK1_017597, KK1_017773, KK1_018572, KK1_018646, KK1_013373, KK1_013401, KK1_013567, KK1_023760, KK1_023887, KK1_023913, KK1_024011, KK1_024177, KK1_022004, KK1_009677, KK1_010362, KK1_010665, KK1_010948, KK1_007619, KK1_019954, KK1_019943, KK1_020497, KK1_021473, KK1_049967, KK1_050356, KK1_049289
Iron-sulfur cluster assembly, and Cysteine catabolic process: KK1_040879, KK1_038652, KK1_037605, KK1_036744, KK1_034817, KK1_034818, KK1_031292, KK1_030793, KK1_028808, KK1_027175, KK1_026576, KK1_002717, KK1_003900, KK1_016910, KK1_017597, KK1_017773, KK1_018572, KK1_018646, KK1_013373, KK1_013401, KK1_013567, KK1_023760, KK1_023887, KK1_023913, KK1_009677, KK1_010362, KK1_010948, KK1_007619, KK1_019954, KK1_019943, KK1_050356, KK1_049289
Iron-sulfur cluster assembly, and Cysteine catabolic process: KK1_040879, KK1_037605, KK1_036744, KK1_031292, KK1_030793, KK1_028808, KK1_027175, KK1_026576, KK1_003900, KK1_016910, KK1_017597, KK1_017773, KK1_018572, KK1_018646, KK1_013373, KK1_013401, KK1_013567, KK1_023760, KK1_023887, KK1_023913, KK1_009677, KK1_010362, KK1_010948, KK1_007619, KK1_019943, KK1_050356, KK1_049289
Iron-sulfur cluster assembly, and Cysteine catabolic process: KK1_040879, KK1_037605, KK1_036744, KK1_031292, KK1_030793, KK1_028808, KK1_027175, KK1_026576, KK1_003900, KK1_016910, KK1_017597, KK1_017773, KK1_018572, KK1_013401, KK1_023760, KK1_023913, KK1_009677, KK1_010362, KK1_010948, KK1_019943, KK1_050356, KK1_049289
